Phosphatidylethanolamine biosynthesis in Oryzisolibacter propanilivorax

Class: Phospholipid metabolism. Proteins placed by automatic annotation (unreviewed entries).

Sub-pathway: phosphatidylethanolamine from CDP-diacylglycerol
Step 2 of 2: phosphatidylserine decarboxylase (EC 4.1.1.65). Genes: psd (SAMN05428957_101222, A0A1G9P6Z8)
  a 1,2-diacyl-sn-glycero-3-phospho-L-serine + H(+) = a 1,2-diacyl-sn-glycero-3-phosphoethanolamine + CO2 [RHEA:20828]
